Cholesterol biosynthesis in Atta cephalotes

Class: Steroid biosynthesis. Proteins placed by automatic annotation (unreviewed entries).

Member: diphosphomevalonate decarboxylase (EC 4.1.1.33). Genes: 105618609 (A0A158NDC2)
  (R)-5-diphosphomevalonate + ATP = isopentenyl diphosphate + ADP + CO2 + phosphate [RHEA:23732]
